Organism: Puccinia graminis f. sp. tritici. Proteins placed by automatic annotation (unreviewed entries).

Sub-pathway: CTP from UDP
Step 2 of 2: CTP synthase (glutamine hydrolyzing) (EC 6.3.4.2). Genes: URA7_3 (PGT21_003526, A0A5B0LZ95), URA7_2 (PGT21_003185, A0A5B0NES8)
  UTP + L-glutamine + ATP + H2O = CTP + L-glutamate + ADP + phosphate + 2 H(+) [RHEA:26426]

Pathway: CTP biosynthesis via de novo pathway (pyrimidine metabolism) in Puccinia graminis f. sp. tritici.
